EMBL GEMs Tomitella biformata AHU 1821: Membrane bioenergetics
Organism: Tomitella biformata AHU 1821
3 reactions and 2 genes.
The model file names no subsystems; reactions are grouped by the subsystem or pathway that their identifiers have in BiGG, VMH, KEGG or MetaCyc, so a group may be only a fragment of its pathway.

1. FMN reductase  NADPH dependent
   FMN + H+ + NADPH → NADP+ + Flavin mononucleotide reduced  (cytosol)

2. NADH dehydrogenase  Menaquinone 7  no proton
   H+ + NADH + Menaquinone 7 → NAD+ + Menaquinol 7  (cytosol)
   Genes: WP_024796309.1 or WP_038169283.1

3. Nitrate reductase
   2 H+ [cytosol] + Nitrate [cytosol] + Menaquinol 7 [cytosol] → H2O [cytosol] + Nitrite [cytosol] + 2 H+ [extracellular space] + Menaquinone 7 [cytosol]

Genes: WP_024796309.1, WP_038169283.1